One subsystem of EMBL GEMs Commensalibacter intestini A911, a genome-scale metabolic model of Commensalibacter intestini A911: 3 reactions and 3 genes.
The model file names no subsystems; reactions are grouped by the subsystem or pathway that their identifiers have in BiGG, VMH, KEGG or MetaCyc, so a group may be only a fragment of its pathway.

1. Glycerol-3-phosphate dehydrogenase (FAD), EC 1.1.99.5
   FAD + Glycerol 3-phosphate => Dihydroxyacetone phosphate + FADH2  (cytosol)
   Genes: WP_008854589.1

2. 3-oxoacid CoA-transferase (Succinyl-CoA: acetoacetate), EC 2.8.3.5
   Acetoacetate + Succinyl-CoA => Acetoacetyl-CoA + Succinate  (cytosol)
   Genes: WP_008854269.1

3. Pyruvate synthase
   CoA + Pyruvate + Ferredoxin (oxidized form 4:2) => Acetyl-CoA + CO2 + H+ + Ferredoxin (reduced form 4:2)  (cytosol)
   Genes: WP_040364189.1

Subsystem: Central Metabolism